Organism: Ceratophyllum demersum
Source: MapMan bin assignment (PLAZA 5.0)

Subgroup 1 (4):
CDE02G2546 CDE05G2033 CDE05G3213 CDE11G0831

Subgroup 2 (2):
CDE04G1269, CDE09G1125

Subgroup 3 (1):
CDE09G0162

MapMan bin: Multi-process regulation > phosphatidylinositol and inositol phosphate system > degradation > SAC phosphoinositide phosphatase activities
Identifier: 27.5.2.7
Parent bin: Multi-process regulation > phosphatidylinositol and inositol phosphate system > degradation
Child terms with annotated genes: Multi-process regulation > phosphatidylinositol and inositol phosphate system > degradation > SAC phosphoinositide phosphatase activities > SAC-group-I phosphoinositide 3,5-phosphatase (4); Multi-process regulation > phosphatidylinositol and inositol phosphate system > degradation > SAC phosphoinositide phosphatase activities > SAC-group-II  phosphoinositide 3-/4-phosphatase (2); Multi-process regulation > phosphatidylinositol and inositol phosphate system > degradation > SAC phosphoinositide phosphatase activities > SAC-group-III phosphoinositide phosphatase (1)
